Target: Taf10
Organism: Mus musculus (translated from human by orthology)
Identifier: Q8K0H5
Protein name: Transcription initiation factor TFIID subunit 10

Regulation collected from pathway and interaction resources:
1. Setd7 (Histone-lysine N-methyltransferase SETD7) activates Taf10 [DIP, HINT, HPRD, Lit-BM-17, SPIKE; PMID 16415881, 15099517, 20675860, 24093804, 26713889]
2. Signalling regulators without a cited paper, each activates Taf10: Prkaca, Stk11, Tnni3k [Wang]
3. Binding partners, no direction known: Atxn7 [HPRD, IntAct, SPIKE; PMID 15115762, 17145710]; Ftl1 [HPRD, SPIKE; PMID 16169070]; Taf11 [HINT, HPRD, Wang; PMID 23292512, 33795473, 33958484, 36201575, 38127763, 14580349]; Taf12 [DIP, HINT, HPRD, Wang; PMID 7729427, 33795473, 33958484, 33961781, 34811519, 35271311, 36201575, 38127763, 9603525, 14580349]; Taf13 [DIP, HINT, HPRD, Lit-BM-17, Wang; PMID 23292512, 7729427, 30442764, 33795473, 33958484, 36201575, 38127763]; Taf3 [HINT, HPRD; PMID 11438666, 15870280, 23292512, 30442764, 33795473, 33958484, 33961781, 36201575, 38127763]; Taf4 [HINT, HPRD, Wang; PMID 14580349, 23292512, 30442764, 33795473, 33958484, 36201575, 38127763, 9603525]; Taf5 [HINT, HPRD, Wang; PMID 23292512, 30442764, 33795473, 33958484, 36201575, 38127763, 9603525, 14580349]; Taf6 [HINT, HPRD, Wang; PMID 23292512, 30442764, 33795473, 33958484, 36201575, 38127763, 9603525, 14580349]; Taf7 [HINT, HPRD; PMID 14580349, 23292512, 9603525]; Taf8 [DIP, HINT, HPRD, IntAct; PMID 23292512, 14580349, 15870280, 17375202, 25586196, 30442764, 33795473, 33958484, 33961781, 36201575, 38127763]; Taf9 [HINT, HPRD, Wang; PMID 14580349, 23292512, 30442764, 33795473, 33958484, 36201575, 36414614, 38127763]; Tbp [HINT, HPRD, Wang; PMID 10373431, 19240132, 23292512, 35271311, 9603525, 9674425, 7923369]